Organism: Acetobacter aceti. Proteins placed by automatic annotation (unreviewed entries).

Sub-pathway: CO(2) and NH(3) from urea (urease route)
Step 1 of 1: urease (EC 3.5.1.5). Genes: ureA (A0U92_05225, A0A1U9KEN3), ureB (A0U92_05220, A0A1U9KEN6), ureC (A0U92_05215, A0A1U9KER1)
  urea + 2 H2O + H(+) = hydrogencarbonate + 2 NH4(+) [RHEA:20557]

Pathway: urea degradation (nitrogen metabolism) in Acetobacter aceti.
